Organism: Petunia axillaris
Source: MapMan bin assignment (PLAZA 5.0)

Dioxygenase (2):
Peaxi162Scf00129g00942, Peaxi162Scf00683g00250

MapMan bin: Lipid metabolism > lipid degradation > fatty acid degradation > alpha-oxidation
Identifier: 5.7.3.4
Parent bin: Lipid metabolism > lipid degradation > fatty acid degradation
Child terms with annotated genes: Lipid metabolism > lipid degradation > fatty acid degradation > alpha-oxidation > alpha dioxygenase (2)
